Pathway: Protein processing in endoplasmic reticulum - Sulfuriferula nivalis
KEGG pathway sniv04141
Organism: Sulfuriferula nivalis (Prokaryotes > Bacteria > Betaproteobacteria > Sulfuriferula)
The steps and any description are KEGG's general ones. This genome's genes are matched to them by orthology.
Only part of this genome's gene assignments is listed here.
Class: Genetic Information Processing > Folding, sorting and degradation

Genes
- htpG (SFSGTM_05140): molecular chaperone HtpG [K04079]
